Adenosylcobalamin biosynthesis in Halocynthiibacter styelae

Class: Cofactor biosynthesis. Proteins placed by automatic annotation (unreviewed entries).

Sub-pathway: cob(II)yrinate a,c-diamide from precorrin-2 (aerobic route)
Step 9 of 10: hydrogenobyrinic acid a,c-diamide synthase (glutamine-hydrolyzing) (EC 6.3.5.9). Genes: cobB (H1D41_03845, A0A8J7J3T8)
  hydrogenobyrinate + 2 L-glutamine + 2 ATP + 2 H2O = hydrogenobyrinate a,c-diamide + 2 L-glutamate + 2 ADP + 2 phosphate + 2 H(+) [RHEA:12544]

Sub-pathway: adenosylcobalamin from cob(II)yrinate a,c-diamide
Step 2 of 7: corrinoid adenosyltransferase (EC 2.5.1.17). Genes: cobO (H1D41_03905, A0A8J7IDM2), H1D41_04735 (A0A8J7IPN8)
  2 cob(II)yrinate a,c diamide + reduced [electron-transfer flavoprotein] + 2 ATP = 2 adenosylcob(III)yrinate a,c-diamide + 2 triphosphate + oxidized [electron-transfer flavoprotein] + 3 H(+) [RHEA:11528]
  2 cob(II)alamin + reduced [electron-transfer flavoprotein] + 2 ATP = 2 adenosylcob(III)alamin + 2 triphosphate + oxidized [electron-transfer flavoprotein] + 3 H(+) [RHEA:28671]
Step 5 of 7: adenosylcobinamide-phosphate guanylyltransferase (EC 2.7.7.62); adenosylcobinamide kinase (EC 2.7.1.156). Genes: cobU (H1D41_13345, A0A8J7J6W6)
  adenosylcob(III)inamide phosphate + GTP + H(+) = adenosylcob(III)inamide-GDP + diphosphate [RHEA:22712]
  adenosylcob(III)inamide + GTP = adenosylcob(III)inamide phosphate + GDP + H(+) [RHEA:15765]
  adenosylcob(III)inamide + ATP = adenosylcob(III)inamide phosphate + ADP + H(+) [RHEA:15769]
Step 7 of 7: adenosylcobinamide-GDP ribazoletransferase (EC 2.7.8.26). Genes: cobS (H1D41_03825, A0A8J7LNX6)
  alpha-ribazole + adenosylcob(III)inamide-GDP = adenosylcob(III)alamin + GMP + H(+) [RHEA:16049]
  alpha-ribazole 5'-phosphate + adenosylcob(III)inamide-GDP = adenosylcob(III)alamin 5'-phosphate + GMP + H(+) [RHEA:23560]

Not placed at a step:
Other members. Genes: cobQ (H1D41_03910, A0A8J7IC09), cobM (H1D41_03850, A0A8J7ILR7), cobI (H1D41_03875, A0A8J7IPE4), H1D41_03865 (A0A8J7ITI8), cbiT (H1D41_03860, A0A8J7IUN8), cobJ (H1D41_03870, A0A8J7LJX5), cobD (H1D41_04490, A0A8J7LPI9), H1D41_03880 (A0A8J7LUK0)
